Glutathione biosynthesis in Aspergillus luchuensis

Class: Sulfur metabolism. Proteins placed by automatic annotation (unreviewed entries).

Sub-pathway: glutathione from L-cysteine and L-glutamate
Step 1 of 2: glutamate--cysteine ligase (EC 6.3.2.2). Genes: GCS1_1 (AKAW2_10827A, A0A146FCD7), AKAW2_30854S (A0A7R7ZX07)
  L-cysteine + L-glutamate + ATP = gamma-L-glutamyl-L-cysteine + ADP + phosphate + H(+) [RHEA:13285]
Step 2 of 2: glutathione synthase (EC 6.3.2.3). Genes: AKAW2_40354A (A0A146F3P9), AKAW2_10273S (A0A146FBT1)
  gamma-L-glutamyl-L-cysteine + glycine + ATP = glutathione + ADP + phosphate + H(+) [RHEA:13557]

Not placed at a step:
Other members. Genes: AKAW2_40509A (A0A146FQQ5)
